# Glycine, serine and threonine metabolism - Arsenophonus sp. aPb
KEGG pathway arse00260
Organism: Arsenophonus sp. aPb (Prokaryotes > Bacteria > Enterobacteria > Arsenophonus)
The steps and any description are KEGG's general ones. This genome's genes are matched to them by orthology.
Only part of this genome's gene assignments is listed here.
Class: Metabolism > Amino acid metabolism

## Threonine biosynthesis, aspartate => homoserine => threonine (module M00018, complete in this genome)
Step 1: L-Aspartate => 4-Phospho-L-aspartate. ATP + L-Aspartate <=> ADP + 4-Phospho-L-aspartate (R00480, EC 2.7.2.4). Catalysed by aspartate kinase: lysC (QE177_13185); bifunctional aspartokinase / homoserine dehydrogenase 1: thrA (QE177_11600).
Step 2: 4-Phospho-L-aspartate => L-Aspartate 4-semialdehyde. L-Aspartate 4-semialdehyde + Orthophosphate + NADP+ <=> 4-Phospho-L-aspartate + NADPH + H+ (R02291, EC 1.2.1.11). Catalysed by aspartate-semialdehyde dehydrogenase: asd (QE177_00025).
Step 3: L-Aspartate 4-semialdehyde <=> L-Homoserine. L-Homoserine + NAD+ <=> L-Aspartate 4-semialdehyde + NADH + H+ (R01773, EC 1.1.1.3). Catalysed by bifunctional aspartokinase / homoserine dehydrogenase 1: thrA. Alternatively: L-Homoserine + NADP+ <=> L-Aspartate 4-semialdehyde + NADPH + H+ (R01775, EC 1.1.1.3). Catalysed by bifunctional aspartokinase / homoserine dehydrogenase 1: thrA.
Step 4: L-Homoserine => O-Phospho-L-homoserine. ATP + L-Homoserine <=> ADP + O-Phospho-L-homoserine (R01771, EC 2.7.1.39). Catalysed by homoserine kinase: thrB (QE177_11595).
Step 5: O-Phospho-L-homoserine => L-Threonine. O-Phospho-L-homoserine + H2O <=> L-Threonine + Orthophosphate (R01466, EC 4.2.3.1). Catalysed by threonine synthase: thrC (QE177_11590).

## Serine biosynthesis, glycerate-3P => serine (module M00020, complete in this genome)
Step 1: 3-Phospho-D-glycerate <=> 3-Phosphonooxypyruvate. 3-Phospho-D-glycerate + NAD+ <=> 3-Phosphonooxypyruvate + NADH + H+ (R01513, EC 1.1.1.95). Catalysed by D-3-phosphoglycerate dehydrogenase / 2-oxoglutarate reductase: serA (QE177_10535).
Step 2: 3-Phosphonooxypyruvate <=> O-Phospho-L-serine. O-Phospho-L-serine + 2-Oxoglutarate <=> 3-Phosphonooxypyruvate + L-Glutamate (R04173, EC 2.6.1.52). Catalysed by phosphoserine aminotransferase: serC (QE177_05220).
Step 3: O-Phospho-L-serine => L-Serine. O-Phospho-L-serine + H2O <=> L-Serine + Orthophosphate (R00582, EC 3.1.3.3). Catalysed by phosphoserine phosphatase: serB (QE177_11655).

## Glycine cleavage system (module M00621, partly present)
Step 1: Glycine + Lipoylprotein => [Protein]-S8-aminomethyldihydrolipoyllysine + CO2. Reaction R03425.
Step 2: [Protein]-S8-aminomethyldihydrolipoyllysine + Tetrahydrofolate <=> Dihydrolipoylprotein + 5,10-Methylenetetrahydrofolate + Ammonia (R04125, EC 2.1.2.10). Catalysed by glycine cleavage system T protein (aminomethyltransferase): gcvT (QE177_10490).
Step 3: Dihydrolipoylprotein => Lipoylprotein. Dihydrolipoylprotein + NAD+ <=> Lipoylprotein + NADH + H+ (R03815, EC 1.8.1.4). Catalysed by dihydrolipoyl dehydrogenase: lpdA (QE177_10585).
Step 4: From the substrate of step 2: Glycine + Tetrahydrofolate => Ammonia + 5,10-Methylenetetrahydrofolate. Glycine + Tetrahydrofolate + NAD+ <=> 5,10-Methylenetetrahydrofolate + Ammonia + CO2 + NADH + H+ (R01221, EC 1.4.1.27). Catalysed by dihydrolipoyl dehydrogenase: lpdA; glycine cleavage system T protein (aminomethyltransferase): gcvT.

## Further reactions
* Glycine <=> L-Serine. 5,10-Methylenetetrahydrofolate + Glycine + H2O <=> Tetrahydrofolate + L-Serine (R00945, EC 2.1.2.1). Catalysed by glycine hydroxymethyltransferase: glyA (QE177_09810).
* L-Serine => Pyruvate. L-Serine <=> Pyruvate + Ammonia (R00220, EC 4.3.1.19). Catalysed by threonine dehydratase: ilvA (QE177_00845).
* L-Cystathionine <=> L-Cysteine. L-Cystathionine + H2O <=> L-Cysteine + Ammonia + 2-Oxobutanoate (R01001, EC 4.4.1.1). Catalysed by cystathionine gamma-lyase: QE177_03380.
* L-Allothreonine => L-2-Amino-3-oxobutanoic acid. L-Allothreonine + NADP+ <=> L-2-Amino-3-oxobutanoic acid + NADPH + H+ (R10851, EC 1.1.1.381). Catalysed by 3-hydroxy acid dehydrogenase / malonic semialdehyde reductase: ydfG (QE177_07070).
* L-Threonine => 2-Oxobutanoate. L-Threonine <=> 2-Oxobutanoate + Ammonia (R00996, EC 4.3.1.19). Catalysed by threonine dehydratase: ilvA.
* L-Serine => Phosphatidylserine. CDP-diacylglycerol + L-Serine <=> CMP + Phosphatidylserine (R01800, EC 2.7.8.8). Catalysed by CDP-diacylglycerol---serine O-phosphatidyltransferase: pssA (QE177_04010).
* L-Serine => L-Tryptophan. L-Serine + Indoleglycerol phosphate <=> L-Tryptophan + D-Glyceraldehyde 3-phosphate + H2O (R02722, EC 4.2.1.20). Catalysed by tryptophan synthase alpha chain: trpA (QE177_07290).
* 2-Phospho-D-glycerate <=> 3-Phospho-D-glycerate (R01518, EC 5.4.2.11). Catalysed by 2,3-bisphosphoglycerate-dependent phosphoglycerate mutase: gpmA (QE177_04930); 2,3-bisphosphoglycerate-dependent phosphoglycerate mutase: gpmB (QE177_11620).

## Modules complete in this genome
* Serine biosynthesis, glycerate-3P => serine (M00020)
* Threonine biosynthesis, aspartate => homoserine => threonine (M00018)
